L-serine biosynthesis in Leptospira dzoumogneensis

Class: Amino-acid biosynthesis. Proteins placed by automatic annotation (unreviewed entries).

Sub-pathway: L-serine from 3-phospho-D-glycerate
Step 1 of 3: phosphoglycerate dehydrogenase (EC 1.1.1.95); 2-oxoglutarate reductase (EC 1.1.1.399). Genes: EHR06_12115 (A0A4Z1ASS2)
  (2R)-3-phosphoglycerate + NAD(+) = 3-phosphooxypyruvate + NADH + H(+) [RHEA:12641]
  (R)-2-hydroxyglutarate + NAD(+) = 2-oxoglutarate + NADH + H(+) [RHEA:49612]
Step 2 of 3: phosphoserine transaminase (EC 2.6.1.52). Genes: serC (EHR06_01685, A0A4Z1AR66)
  O-phospho-L-serine + 2-oxoglutarate = 3-phosphooxypyruvate + L-glutamate [RHEA:14329]
  4-(phosphooxy)-L-threonine + 2-oxoglutarate = (R)-3-hydroxy-2-oxo-4-phosphooxybutanoate + L-glutamate [RHEA:16573]
Step 3 of 3: phosphoserine phosphatase (EC 3.1.3.3). Genes: serB (EHR06_12650, A0A4Z1AIM3)
  O-phospho-L-serine + H2O = L-serine + phosphate [RHEA:21208]
  O-phospho-D-serine + H2O = D-serine + phosphate [RHEA:24873]
